Organism: Coleophoma crateriformis. Proteins placed by automatic annotation (unreviewed entries).

Sub-pathway: L-threonine from L-aspartate
Step 2 of 5: aspartate-semialdehyde dehydrogenase (EC 1.2.1.11). Genes: BP5796_10328 (A0A3D8QPS8)
  L-aspartate 4-semialdehyde + phosphate + NADP(+) = 4-phospho-L-aspartate + NADPH + H(+) [RHEA:24284]
Step 3 of 5: homoserine dehydrogenase (EC 1.1.1.3). Genes: BP5796_08072 (A0A3D8RDP3)
  L-homoserine + NADP(+) = L-aspartate 4-semialdehyde + NADPH + H(+) [RHEA:15761]
Step 4 of 5: homoserine kinase (EC 2.7.1.39). Genes: BP5796_08612 (A0A3D8R843)
  L-homoserine + ATP = O-phospho-L-homoserine + ADP + H(+) [RHEA:13985]
Step 5 of 5: threonine synthase (EC 4.2.3.1). Genes: BP5796_08228 (A0A3D8REA8)
  O-phospho-L-homoserine + H2O = L-threonine + phosphate [RHEA:10840]

Pathway: L-threonine biosynthesis (amino-acid biosynthesis) in Coleophoma crateriformis.
